Translation factors in Hujiaoplasma nucleasis zrk29

Genome GCF_013745115.1 (Mycoplasmota); 10 of 21 orthologous groups present.

- TufA, Translation elongation factor EF-Tu, a GTPase (COG0050): HF295_RS05180 (WP_312031116.1, 394 aa)
- Pth, Peptidyl-tRNA hydrolase (COG0193; EC 3.1.1.29): HF295_RS06200 (WP_312031305.1, 183 aa)
- PrfA, Protein chain release factor RF1 (COG0216): HF295_RS05120 (WP_312031104.1, 354 aa)
- Efp, Translation elongation factor P (EF-P)/translation initiation factor 5A (eIF-5A) (COG0231): HF295_RS02320 (WP_312032236.1, 187 aa)
- Tsf, Translation elongation factor EF-Ts (COG0264): HF295_RS04990 (WP_312031078.1, 296 aa)
- InfC, Translation initiation factor IF-3 (COG0290): HF295_RS02065 (WP_312032600.1, 179 aa)
- InfA, Translation initiation factor IF-1 (COG0361): HF295_RS05480 (WP_312031175.1, 73 aa)
- FusA, Translation elongation factor EF-G, a GTPase (COG0480): HF295_RS05185 (WP_312031117.1, 689 aa), HF295_RS06785 (WP_312031417.1, 692 aa)
- InfB, Translation initiation factor IF-2, a GTPase (COG0532): HF295_RS03895 (WP_312032547.1, 609 aa)
- PrfB, Protein chain release factor PrfB (COG1186): HF295_RS03795 (WP_312032527.1, 365 aa)
Not found in this genome: SUI1 (COG0023), SUI2 (COG1093), GCD2 (COG1184), eRF1 (COG1503), GCD7 (COG1601), TIF6 (COG1976), EFB1 (COG2092), SelB (COG3276), PrfC (COG4108), TEF1 (COG5256), GCD11 (COG5257)
